Organism: Microbacterium aurantiacum. Proteins placed by automatic annotation (unreviewed entries).

Sub-pathway: XMP from IMP
Step 1 of 1: IMP dehydrogenase (EC 1.1.1.205). Genes: guaB (XI38_11820, A0A0M9VKV9)
  IMP + NAD(+) + H2O = XMP + NADH + H(+) [RHEA:11708]

Pathway: XMP biosynthesis via de novo pathway (purine metabolism) in Microbacterium aurantiacum.
